Aminosugar metabolism in Moraxella catarrhalis BC1
Subsystem of AGORA2 Moraxella catarrhalis BC1, a genome-scale metabolic model of Moraxella catarrhalis BC1, version 2.01. It holds 9 reactions and 10 genes.
Reactions are grouped by the subsystem they have in other AGORA2 strains.

reaction | equation | compartment | EC | gene rule | PMID
N-Acetylneuraminate 9-Phosphate Pyruvate-Lyase (Pyruvate-Phosphorylating) | N-acetyl-D-mannosamine 6-phosphate(2-) + Water + Phosphoenolpyruvate -> N-Acetylneuraminate 9-phosphate + hydrogenphosphate | cytoplasm | 2.5.1.57 | metK | -
N-acetylneuraminate synthase | N-acetyl-D-mannosamine + Water + Phosphoenolpyruvate -> N-acetylneuraminate + hydrogenphosphate | cytoplasm | 2.5.1.56, 4.1.3.19 | metK | -
CDPglucose 4,6-hydro-lyase | CDPglucose -> CDP-4-dehydro-6-deoxy-D-glucose + Water | cytoplasm | 4.2.1.45 | WP_003658994.1 or E9Q_RS00525 | -
UDPglucosamine 4-epimerase | UDP-glucosamine <-> UDP-galactosamine | cytoplasm | - | E9Q_RS08110 | -
Glutamine-Fructose-6-Phosphate Transaminase | D-Fructose 6-phosphate + L-glutamine -> D-Glucosamine 6-phosphate + L-glutamate | cytoplasm | 2.6.1.16 | 857576.3.1782.peg | -
UDP-N-Acetylglucosamine Diphosphorylase | N-Acetyl-D-glucosamine 1-phosphate + proton + UTP -> Diphosphate + UDP-N-acetyl-alpha-D-glucosamine(2-) | cytoplasm | 2.7.7.23 | 857576.3.1527_5_4.peg | -
UDP-N-Acetylglucosamine 4-Epimerase | UDP-N-acetyl-alpha-D-glucosamine(2-) <-> UDP-N-acetyl-D-galactosamine(2-) | cytoplasm | 5.1.3.7 | E9Q_RS08110 | -
UDP-N-acetylglucosamine acyltransferase | (R)-3-Hydroxytetradecanoyl-[acyl-carrier protein] + UDP-N-acetyl-alpha-D-glucosamine(2-) <-> acyl carrier protein + UDP-3-O-(3-hydroxytetradecanoyl)-N-acetylglucosamine | cytoplasm | 2.3.1.129 | WP_003667777.1 or E9Q_RS05430 | -
UDP-N-acetylglucosamine 1-carboxyvinyltransferase (EC 2.5.1.7) | Phosphoenolpyruvate + UDP-N-acetyl-alpha-D-glucosamine(2-) <-> hydrogenphosphate + UDP-N-acetyl-3-O-(1-carboxyvinyl)-D-glucosamine | cytoplasm | 2.5.1.7 | murA or E9Q_RS01380 | -

Genes: metK, WP_003658994.1, E9Q_RS00525, E9Q_RS08110, 857576.3.1782.peg, WP_003667777.1, E9Q_RS05430, murA, E9Q_RS01380, 857576.3.1527_5_4.peg